# Streptomycin biosynthesis - Xanthomonas axonopodis Xac29-1
KEGG pathway xao00521
Organism: Xanthomonas axonopodis Xac29-1 (Prokaryotes > Bacteria > other Gammaproteobacteria > Xanthomonas)
Derived from the reference map by orthology, which does not show that the pathway is active here.
Class: Metabolism > Biosynthesis of other secondary metabolites

Streptomycin is an aminocyclitol-aminoglycoside antibiotic produced by Streptomyces griseus. Streptomycin consists of aminocyclitol (streptidine), 6-deoxyhexose (streptose), and N-methyl-L-glucosamine moieties, which are formed by independent biosynthetic pathways. All of the moieties are derived from D-glucose. The streptidine moiety is synthesized via myo-inositol, which is then oxidized at C-1 and transaminated to give scyllo-inosamine. After phosphorylation, the compound is transamidinated by arginine. The same procedure is repeated at the C-3 position. The streptose moiety is made from D-glucose via a dTDP-glucose pathway. The exact biosynthetic route for the N-methyl-L-glucosamine moiety is unknown, though the biosynthetic gene cluster have been proposed.

dTDP-L-Rha biosynthesis, Glc-1P => dTDP-L-Rha (module M00793, complete in this genome)
1) D-Glucose 1-phosphate => dTDP-glucose. dTTP + D-Glucose 1-phosphate <=> Diphosphate + dTDP-glucose (R02328, EC 2.7.7.24). Catalysed by glucose-1-phosphate thymidylyltransferase: XAC29_18245.
2) dTDP-glucose => dTDP-4-oxo-6-deoxy-D-glucose. dTDP-glucose <=> dTDP-4-oxo-6-deoxy-D-glucose + H2O (R06513, EC 4.2.1.46). Catalysed by dTDP-glucose 4,6-dehydratase: XAC29_18250.
3) dTDP-4-oxo-6-deoxy-D-glucose <=> dTDP-4-dehydro-beta-L-rhamnose (R06514, EC 5.1.3.13). Catalysed by dTDP-4-dehydrorhamnose 3,5-epimerase: XAC29_18240.
4) dTDP-4-dehydro-beta-L-rhamnose => dTDP-L-rhamnose. dTDP-L-rhamnose + NADP+ <=> dTDP-4-dehydro-beta-L-rhamnose + NADPH + H+ (R02777, EC 1.1.1.133). Catalysed by dTDP-4-dehydrorhamnose reductase: XAC29_18235.

Further reactions
- D-Glucose 1-phosphate <=> D-Glucose 6-phosphate (R08639, EC 5.4.2.2). Catalysed by phosphomannomutase / phosphoglucomutase: XAC29_18220, XAC29_19845.
- 1D-myo-Inositol 3-phosphate => myo-Inositol. 1D-myo-Inositol 3-phosphate + H2O <=> myo-Inositol + Orthophosphate (R01187, EC 3.1.3.25). Catalysed by myo-inositol-1(or 4)-monophosphatase: XAC29_12090.
- D-Glucose => D-Glucose 6-phosphate. ATP + D-Glucose <=> ADP + D-Glucose 6-phosphate (R00299, EC 2.7.1.2). Catalysed by glucokinase: XAC29_15615, XAC29_15875, glk (XAC29_10465).

Compounds on the reference map, across all species
D-Glucose; D-Glucose 6-phosphate; D-Glucose 1-phosphate; myo-Inositol; Streptomycin; dTDP-4-dehydro-beta-L-rhamnose; 2,4,6/3,5-Pentahydroxycyclohexanone; dTDP-glucose; Streptidine 6-phosphate; Streptomycin 6-phosphate; 1-Amino-1-deoxy-scyllo-inositol; Dihydrostreptomycin 6-phosphate; 1-Amino-1-deoxy-scyllo-inositol 4-phosphate; 1-Guanidino-1-deoxy-scyllo-inositol 4-phosphate; 1D-1-Guanidino-3-amino-1,3-dideoxy-scyllo-inositol; dTDP-L-rhamnose; dTDP-L-dihydrostreptose; 1D-myo-Inositol 3-phosphate; 1-Guanidino-1-deoxy-scyllo-inositol; 1D-1-Guanidino-1-deoxy-3-dehydro-scyllo-inositol; O-(1->4)-alpha-L-Dihydrostreptosyl-streptidine 6-phosphate; NDP-N-methyl-L-glucosamine; N1-Amidinostreptamine 6-phosphate; dTDP-4-oxo-6-deoxy-D-glucose

Modules complete in this genome
- dTDP-L-Rha biosynthesis, Glc-1P => dTDP-L-Rha (M00793)

Related pathways
- Polyketide sugar unit biosynthesis
